Pyrimidine salvage in Piscinibacter XHJ-5

Genome GCF_029855045.1 (Betaproteobacteria); 7 of 11 orthologous groups present.

- Cdd, Cytidine deaminase (COG0295; EC 3.5.4.5): P7V53_RS16815 (WP_280150567.1, 131 aa)
- SsnA, Cytosine deaminase (COG0402; EC 3.5.4.1): P7V53_RS00845 (WP_280156659.1, 450 aa), P7V53_RS03640 (WP_280154117.1, 396 aa), P7V53_RS07010 (WP_280154766.1, 446 aa), P7V53_RS29995 (WP_280153132.1, 427 aa)
- Upp, Uracil phosphoribosyltransferase (COG0035; EC 2.4.2.9): P7V53_RS09555 (WP_280155250.1, 208 aa), P7V53_RS29985 (WP_280153130.1, 210 aa)
- PyrR, Uracil phosphoribosyltransferase (COG2065; EC 2.4.2.9): P7V53_RS05755 (WP_280154523.1, 167 aa)
- DeoA, Thymidine phosphorylase (COG0213; EC 2.4.2.4): P7V53_RS16810 (WP_280150566.1, 443 aa)
- NrdB, Ribonucleotide reductase beta subunit (COG0208; EC 1.17.4.1): P7V53_RS28260 (WP_280152817.1, 406 aa)
- NrdA, Ribonucleotide reductase alpha subunit (COG0209; EC 1.17.4.1): P7V53_RS11250 (WP_280155570.1, 950 aa), P7V53_RS28265 (WP_280152818.1, 966 aa)
Not found in this genome: Udk (COG0572), Tdk (COG1435), Udp (COG2820), URH1 (COG1957)
